UDP-N-acetyl-alpha-D-glucosamine biosynthesis in Verticillium dahliae VdLs.17

Class: Nucleotide-sugar biosynthesis. Proteins placed by automatic annotation (unreviewed entries).

Sub-pathway: N-acetyl-alpha-D-glucosamine 1-phosphate from alpha-D-glucosamine 6-phosphate (route I)
Step 1 of 2: glucosamine-phosphate N-acetyltransferase (EC 2.3.1.4). Genes: VDAG_04955 (G2X3H0)
  D-glucosamine 6-phosphate + acetyl-CoA = N-acetyl-D-glucosamine 6-phosphate + CoA + H(+) [RHEA:10292]
Step 2 of 2: phosphoacetylglucosamine mutase (EC 5.4.2.3). Genes: VDAG_03196 (G2WYV4)
  N-acetyl-alpha-D-glucosamine 1-phosphate = N-acetyl-D-glucosamine 6-phosphate [RHEA:23804]

Sub-pathway: alpha-D-glucosamine 6-phosphate from D-fructose 6-phosphate
Step 1 of 1: glutamine--fructose-6-phosphate transaminase (isomerizing) (EC 2.6.1.16). Genes: VDAG_04272 (G2X1U8)
  D-fructose 6-phosphate + L-glutamine = D-glucosamine 6-phosphate + L-glutamate [RHEA:13237]

Not placed at a step:
Other members. Genes: VDAG_07531 (G2XBJ9)
